Organism: Deinococcus peraridilitoris DSM 19664. Proteins placed by automatic annotation (unreviewed entries).

Other members. Genes: Deipe_0113 (K9ZVZ0)

Pathway: purine nucleoside salvage (purine metabolism) in Deinococcus peraridilitoris DSM 19664.
